# Fatty acid biosynthesis - Haliotis cracherodii (black abalone)
KEGG pathway hcra00061
Organism: Haliotis cracherodii (black abalone) (Eukaryotes > Animals > other Protostomes > Mollusks)
The steps and any description are KEGG's general ones. This genome's genes are matched to them by orthology.
Only part of this genome's gene assignments is listed here.
Class: Metabolism > Lipid metabolism

Fatty acid biosynthesis, elongation (module M00083, complete in this genome)
Step 1: Acetyl-[acyl-carrier protein] + Malonyl-[acyl-carrier protein] => Acetoacetyl-[acp]. Acetyl-[acyl-carrier protein] + Malonyl-[acyl-carrier protein] <=> Acetoacetyl-[acp] + CO2 + Acyl-carrier protein (R04355, EC 2.3.1.179, 2.3.1.85). Catalysed by fatty acid synthase, animal type: 139468162; 3-oxoacyl-[acyl-carrier-protein] synthase II: 139455250.
Step 2: Acetoacetyl-[acp] <=> (3R)-3-Hydroxybutanoyl-[acyl-carrier protein]. (3R)-3-Hydroxybutanoyl-[acyl-carrier protein] + NADP+ <=> Acetoacetyl-[acp] + NADPH + H+ (R04533, EC 2.3.1.85). Catalysed by fatty acid synthase, animal type: 139468162.
Step 3: (3R)-3-Hydroxybutanoyl-[acyl-carrier protein] <=> But-2-enoyl-[acyl-carrier protein]. (3R)-3-Hydroxybutanoyl-[acyl-carrier protein] <=> But-2-enoyl-[acyl-carrier protein] + H2O (R04428, EC 2.3.1.85). Catalysed by fatty acid synthase, animal type: 139468162.
Step 4: But-2-enoyl-[acyl-carrier protein] <=> Butyryl-[acp]. Butyryl-[acp] + NADP+ <=> But-2-enoyl-[acyl-carrier protein] + NADPH + H+ (R04430, EC 2.3.1.85, 1.3.1.-). Catalysed by fatty acid synthase, animal type: 139468162; mitochondrial enoyl-[acyl-carrier protein] reductase / trans-2-enoyl-CoA reductase: 139474708.
Step 5: Butyryl-[acp] + Malonyl-[acyl-carrier protein] => 3-Oxohexanoyl-[acp]. Butyryl-[acp] + Malonyl-[acyl-carrier protein] <=> 3-Oxohexanoyl-[acp] + CO2 + Acyl-carrier protein (R04952, EC 2.3.1.179, 2.3.1.85). Catalysed by fatty acid synthase, animal type: 139468162; 3-oxoacyl-[acyl-carrier-protein] synthase II: 139455250.
Step 6: 3-Oxohexanoyl-[acp] <=> (3R)-3-Hydroxyhexanoyl-[acyl-carrier protein]. (3R)-3-Hydroxyhexanoyl-[acyl-carrier protein] + NADP+ <=> 3-Oxohexanoyl-[acp] + NADPH + H+ (R04953, EC 2.3.1.85). Catalysed by fatty acid synthase, animal type: 139468162.
Step 7: (3R)-3-Hydroxyhexanoyl-[acyl-carrier protein] <=> trans-Hex-2-enoyl-[acp]. (3R)-3-Hydroxyhexanoyl-[acyl-carrier protein] <=> trans-Hex-2-enoyl-[acp] + H2O (R04954, EC 2.3.1.85). Catalysed by fatty acid synthase, animal type: 139468162.
Step 8: trans-Hex-2-enoyl-[acp] <=> Hexanoyl-[acp]. Hexanoyl-[acp] + NADP+ <=> trans-Hex-2-enoyl-[acp] + NADPH + H+ (R04956, EC 2.3.1.85, 1.3.1.-). Catalysed by fatty acid synthase, animal type: 139468162; mitochondrial enoyl-[acyl-carrier protein] reductase / trans-2-enoyl-CoA reductase: 139474708.
Step 9: Hexanoyl-[acp] + Malonyl-[acyl-carrier protein] => 3-Oxooctanoyl-[acp]. Hexanoyl-[acp] + Malonyl-[acyl-carrier protein] <=> 3-Oxooctanoyl-[acp] + CO2 + Acyl-carrier protein (R04957, EC 2.3.1.179, 2.3.1.85). Catalysed by fatty acid synthase, animal type: 139468162; 3-oxoacyl-[acyl-carrier-protein] synthase II: 139455250.
Step 10: 3-Oxooctanoyl-[acp] <=> (3R)-3-Hydroxyoctanoyl-[acyl-carrier protein]. (3R)-3-Hydroxyoctanoyl-[acyl-carrier protein] + NADP+ <=> 3-Oxooctanoyl-[acp] + NADPH + H+ (R04536, EC 2.3.1.85). Catalysed by fatty acid synthase, animal type: 139468162.
Step 11: (3R)-3-Hydroxyoctanoyl-[acyl-carrier protein] <=> trans-Oct-2-enoyl-[acp]. (3R)-3-Hydroxyoctanoyl-[acyl-carrier protein] <=> trans-Oct-2-enoyl-[acp] + H2O (R04537, EC 2.3.1.85). Catalysed by fatty acid synthase, animal type: 139468162.
Step 12: trans-Oct-2-enoyl-[acp] <=> Octanoyl-[acp]. Octanoyl-[acp] + NADP+ <=> trans-Oct-2-enoyl-[acp] + NADPH + H+ (R04959, EC 2.3.1.85, 1.3.1.-). Catalysed by fatty acid synthase, animal type: 139468162; mitochondrial enoyl-[acyl-carrier protein] reductase / trans-2-enoyl-CoA reductase: 139474708.
Step 13: Octanoyl-[acp] + Malonyl-[acyl-carrier protein] => 3-Oxodecanoyl-[acp]. Octanoyl-[acp] + Malonyl-[acyl-carrier protein] <=> 3-Oxodecanoyl-[acp] + CO2 + Acyl-carrier protein (R04960, EC 2.3.1.179, 2.3.1.85). Catalysed by fatty acid synthase, animal type: 139468162; 3-oxoacyl-[acyl-carrier-protein] synthase II: 139455250.
Step 14: 3-Oxodecanoyl-[acp] <=> (3R)-3-Hydroxydecanoyl-[acyl-carrier protein]. (3R)-3-Hydroxydecanoyl-[acyl-carrier protein] + NADP+ <=> 3-Oxodecanoyl-[acp] + NADPH (R04534, EC 2.3.1.85). Catalysed by fatty acid synthase, animal type: 139468162.
Step 15: (3R)-3-Hydroxydecanoyl-[acyl-carrier protein] <=> trans-Dec-2-enoyl-[acp]. (3R)-3-Hydroxydecanoyl-[acyl-carrier protein] <=> trans-Dec-2-enoyl-[acp] + H2O (R04535, EC 2.3.1.85). Catalysed by fatty acid synthase, animal type: 139468162.
Step 16: trans-Dec-2-enoyl-[acp] <=> Decanoyl-[acp]. Decanoyl-[acp] + NADP+ <=> trans-Dec-2-enoyl-[acp] + NADPH + H+ (R04962, EC 2.3.1.85, 1.3.1.-). Catalysed by fatty acid synthase, animal type: 139468162; mitochondrial enoyl-[acyl-carrier protein] reductase / trans-2-enoyl-CoA reductase: 139474708.
Step 17: Decanoyl-[acp] + Malonyl-[acyl-carrier protein] => 3-Oxododecanoyl-[acp]. Decanoyl-[acp] + Malonyl-[acyl-carrier protein] <=> 3-Oxododecanoyl-[acp] + CO2 + Acyl-carrier protein (R04963, EC 2.3.1.179, 2.3.1.85). Catalysed by fatty acid synthase, animal type: 139468162; 3-oxoacyl-[acyl-carrier-protein] synthase II: 139455250.
Step 18: 3-Oxododecanoyl-[acp] <=> (3R)-3-Hydroxydodecanoyl-[acyl-carrier protein]. (3R)-3-Hydroxydodecanoyl-[acyl-carrier protein] + NADP+ <=> 3-Oxododecanoyl-[acp] + NADPH + H+ (R04964, EC 2.3.1.85). Catalysed by fatty acid synthase, animal type: 139468162.
Step 19: (3R)-3-Hydroxydodecanoyl-[acyl-carrier protein] <=> trans-Dodec-2-enoyl-[acp]. (3R)-3-Hydroxydodecanoyl-[acyl-carrier protein] <=> trans-Dodec-2-enoyl-[acp] + H2O (R04965, EC 2.3.1.85). Catalysed by fatty acid synthase, animal type: 139468162.
Step 20: trans-Dodec-2-enoyl-[acp] <=> Dodecanoyl-[acyl-carrier protein]. Dodecanoyl-[acyl-carrier protein] + NADP+ <=> trans-Dodec-2-enoyl-[acp] + NADPH + H+ (R04725, EC 2.3.1.85, 1.3.1.-). Catalysed by fatty acid synthase, animal type: 139468162; mitochondrial enoyl-[acyl-carrier protein] reductase / trans-2-enoyl-CoA reductase: 139474708.
Step 21: Dodecanoyl-[acyl-carrier protein] + Malonyl-[acyl-carrier protein] => 3-Oxotetradecanoyl-[acp]. Dodecanoyl-[acyl-carrier protein] + Malonyl-[acyl-carrier protein] <=> 3-Oxotetradecanoyl-[acp] + CO2 + Acyl-carrier protein (R04726, EC 2.3.1.179, 2.3.1.85). Catalysed by fatty acid synthase, animal type: 139468162; 3-oxoacyl-[acyl-carrier-protein] synthase II: 139455250.
Step 22: 3-Oxotetradecanoyl-[acp] <=> (3R)-3-Hydroxytetradecanoyl-[acyl-carrier protein]. (3R)-3-Hydroxytetradecanoyl-[acyl-carrier protein] + NADP+ <=> 3-Oxotetradecanoyl-[acp] + NADPH + H+ (R04566, EC 2.3.1.85). Catalysed by fatty acid synthase, animal type: 139468162.
Step 23: (3R)-3-Hydroxytetradecanoyl-[acyl-carrier protein] <=> trans-Tetradec-2-enoyl-[acp]. (3R)-3-Hydroxytetradecanoyl-[acyl-carrier protein] <=> trans-Tetradec-2-enoyl-[acp] + H2O (R04568, EC 2.3.1.85). Catalysed by fatty acid synthase, animal type: 139468162.
Step 24: trans-Tetradec-2-enoyl-[acp] <=> Tetradecanoyl-[acp]. Tetradecanoyl-[acp] + NADP+ <=> trans-Tetradec-2-enoyl-[acp] + NADPH + H+ (R04967, EC 2.3.1.85, 1.3.1.-). Catalysed by fatty acid synthase, animal type: 139468162; mitochondrial enoyl-[acyl-carrier protein] reductase / trans-2-enoyl-CoA reductase: 139474708.
Step 25: Tetradecanoyl-[acp] + Malonyl-[acyl-carrier protein] => 3-Oxohexadecanoyl-[acp]. Tetradecanoyl-[acp] + Malonyl-[acyl-carrier protein] <=> 3-Oxohexadecanoyl-[acp] + CO2 + Acyl-carrier protein (R04968, EC 2.3.1.179, 2.3.1.85). Catalysed by fatty acid synthase, animal type: 139468162; 3-oxoacyl-[acyl-carrier-protein] synthase II: 139455250.
Step 26: 3-Oxohexadecanoyl-[acp] <=> (3R)-3-Hydroxypalmitoyl-[acyl-carrier protein]. (3R)-3-Hydroxypalmitoyl-[acyl-carrier protein] + NADP+ <=> 3-Oxohexadecanoyl-[acp] + NADPH + H+ (R04543, EC 2.3.1.85). Catalysed by fatty acid synthase, animal type: 139468162.
Step 27: (3R)-3-Hydroxypalmitoyl-[acyl-carrier protein] <=> trans-Hexadec-2-enoyl-[acp]. (3R)-3-Hydroxypalmitoyl-[acyl-carrier protein] <=> trans-Hexadec-2-enoyl-[acp] + H2O (R04544, EC 2.3.1.85). Catalysed by fatty acid synthase, animal type: 139468162.
Step 28: trans-Hexadec-2-enoyl-[acp] <=> Hexadecanoyl-[acp]. Hexadecanoyl-[acp] + NADP+ <=> trans-Hexadec-2-enoyl-[acp] + NADPH + H+ (R04970, EC 2.3.1.85, 1.3.1.-). Catalysed by fatty acid synthase, animal type: 139468162; mitochondrial enoyl-[acyl-carrier protein] reductase / trans-2-enoyl-CoA reductase: 139474708.

Fatty acid biosynthesis, initiation (module M00082, complete in this genome)
Step 1: Acetyl-CoA <=> Malonyl-CoA. ATP + Acetyl-CoA + HCO3- <=> ADP + Orthophosphate + Malonyl-CoA (R00742, EC 6.4.1.2). Catalysed by acetyl-CoA carboxylase / biotin carboxylase 1: 139475181.
Step 2: Malonyl-CoA => Malonyl-[acyl-carrier protein]. Malonyl-CoA + Acyl-carrier protein <=> CoA + Malonyl-[acyl-carrier protein] (R01626, EC 2.3.1.39, 2.3.1.85). Catalysed by [acyl-carrier-protein] S-malonyltransferase: 139449778; fatty acid synthase, animal type: 139468162.
Step 3: From the substrate of step 1: Acetyl-CoA => Acetyl-[acyl-carrier protein]. Acetyl-CoA + Acyl-carrier protein <=> CoA + Acetyl-[acyl-carrier protein] (R01624, EC 2.3.1.85). Catalysed by fatty acid synthase, animal type: 139468162.
Step 4: Acetyl-[acyl-carrier protein] + Malonyl-[acyl-carrier protein] => Acetoacetyl-[acp]. Reaction R04355 (139468162, 139455250), as in step 1 of module M00083.

Further reactions
- Hexadecanoic acid => Palmitoyl-CoA. ATP + Hexadecanoic acid + CoA <=> AMP + Palmitoyl-CoA + Diphosphate (R01280, EC 6.2.1.3). Catalysed by long-chain-fatty-acid---CoA ligase: 139478874.
- Acyl-[acyl-carrier protein] + Malonyl-[acyl-carrier protein] => 3-Oxoacyl-[acyl-carrier protein]. Acyl-[acyl-carrier protein] + Malonyl-[acyl-carrier protein] <=> 3-Oxoacyl-[acyl-carrier protein] + CO2 + Acyl-carrier protein (R02768, EC 2.3.1.179). Catalysed by 3-oxoacyl-[acyl-carrier-protein] synthase II: 139455250.
- trans-2,3-Dehydroacyl-[acyl-carrier protein] <=> Acyl-[acyl-carrier protein]. Acyl-[acyl-carrier protein] + NADP+ <=> trans-2,3-Dehydroacyl-[acyl-carrier protein] + NADPH + H+ (R01404, EC 1.3.1.-). Catalysed by fatty acid synthase, animal type: 139468162; mitochondrial enoyl-[acyl-carrier protein] reductase / trans-2-enoyl-CoA reductase: 139474708.
- Hexadecanoyl-[acp] + Malonyl-[acyl-carrier protein] => 3-Oxostearoyl-[acp]. Hexadecanoyl-[acp] + Malonyl-[acyl-carrier protein] <=> 3-Oxostearoyl-[acp] + Acyl-carrier protein + CO2 (R07762, EC 2.3.1.179). Catalysed by 3-oxoacyl-[acyl-carrier-protein] synthase II: 139455250.
- Octanoyl-[acp] => Octanoic acid. Octanoyl-[acp] + H2O <=> Acyl-carrier protein + Octanoic acid (R08157, EC 3.1.2.21). Catalysed by medium-chain acyl-[acyl-carrier-protein] hydrolase: 139452546.
- Decanoyl-[acp] => Decanoic acid. Decanoyl-[acp] + H2O <=> Acyl-carrier protein + Decanoic acid (R08158, EC 3.1.2.21). Catalysed by medium-chain acyl-[acyl-carrier-protein] hydrolase: 139452546.
- Dodecanoyl-[acyl-carrier protein] => Dodecanoic acid. Dodecanoyl-[acyl-carrier protein] + H2O <=> Acyl-carrier protein + Dodecanoic acid (R04014, EC 3.1.2.21). Catalysed by medium-chain acyl-[acyl-carrier-protein] hydrolase: 139452546.
- Tetradecanoyl-[acp] => Tetradecanoic acid. Tetradecanoyl-[acp] + H2O <=> Acyl-carrier protein + Tetradecanoic acid (R08159, EC 3.1.2.14). Catalysed by fatty acid synthase, animal type: 139468162.
- Hexadecanoyl-[acp] => Hexadecanoic acid. Hexadecanoyl-[acp] + H2O <=> Acyl-carrier protein + Hexadecanoic acid (R01706, EC 2.3.1.85). Catalysed by fatty acid synthase, animal type: 139468162.
- Malonyl-CoA + Acetyl-CoA => Long-chain fatty acid. Acetyl-CoA + n Malonyl-CoA + 2n NADPH + 2n H+ <=> Long-chain fatty acid + n CO2 + 2n NADP+ + (n+1) CoA + n H2O (R05188, EC 2.3.1.85). Catalysed by fatty acid synthase, animal type: 139468162.
- Long-chain fatty acid => Long-chain acyl-CoA. ATP + Long-chain fatty acid + CoA <=> AMP + Diphosphate + Long-chain acyl-CoA (R00390, EC 6.2.1.3). Catalysed by long-chain-fatty-acid---CoA ligase: 139478874.
- Malonate => Malonyl-CoA. ATP + Malonate + CoA <=> AMP + Diphosphate + Malonyl-CoA (R12300, EC 6.2.1.76, 6.2.1.-). Catalysed by malonyl-CoA/methylmalonyl-CoA synthetase: 139454439.
- Long-chain acyl-[acyl-carrier protein] => Long-chain fatty acid. Long-chain acyl-[acyl-carrier protein] + H2O <=> Acyl-carrier protein + Long-chain fatty acid (R12329, EC 3.1.2.21). Catalysed by medium-chain acyl-[acyl-carrier-protein] hydrolase: 139452546.

Other genes on the map
- 139473013: 17beta-estradiol 17-dehydrogenase / 3alpha(17beta)-hydroxysteroid dehydrogenase (NAD+) / 3-oxoacyl-[acyl-carrier protein] reductase alpha subunit [K13370; EC 1.1.1.62, 1.1.1.239]

Modules complete in this genome
- beta-Oxidation, acyl-CoA synthesis (M00086)
- Fatty acid biosynthesis, initiation (M00082)
- Fatty acid biosynthesis, elongation (M00083)
